Organism: Gallus gallus

Receptors in cell-cell communication lists:
1. FGFR1 (Fibroblast growth factor receptor 1): listed by ConnectomeDB2025; inferred from the human pair; PMID 16597617
2. FGFR2 (Fibroblast growth factor receptor 2): listed by ConnectomeDB2025; inferred from the human pair; PMID 16597617, 7687739
3. NRP1 (Neuropilin-1): listed by ConnectomeDB2025; inferred from the human pair; PMID 15695515

Ligand: FGF7